Organism: Marinifilum breve. Proteins placed by automatic annotation (unreviewed entries).

Sub-pathway: isocitrate from oxaloacetate
Step 2 of 2: aconitate hydratase (EC 4.2.1.3). Genes: DF185_02810 (A0A2V4A569)
  citrate = D-threo-isocitrate [RHEA:10336]
Step 2 of 2: aconitate hydratase (EC 4.2.1.3); 2-methylisocitrate dehydratase (EC 4.2.1.99). Genes: DF185_08920 (A0A2V4A2N0)
  citrate = D-threo-isocitrate [RHEA:10336]
  (2S,3R)-3-hydroxybutane-1,2,3-tricarboxylate = 2-methyl-cis-aconitate + H2O [RHEA:17941]

Sub-pathway: succinate from succinyl-CoA (ligase route)
Step 1 of 1: succinate--CoA ligase (ADP-forming) (EC 6.2.1.5); succinate--CoA ligase (GDP-forming) (EC 6.2.1.4). Genes: sucD (DF185_17900, A0A2V3ZTV6), sucC (DF185_17905, A0A2V3ZXI5)
  succinate + ATP + CoA = succinyl-CoA + ADP + phosphate [RHEA:17661]
  GTP + succinate + CoA = succinyl-CoA + GDP + phosphate [RHEA:22120]

Not placed at a step:
Other members. Genes: DF185_11440 (A0A2V3ZYB7), DF185_02805 (A0A2V4A2V4)

Pathway: tricarboxylic acid cycle (carbohydrate metabolism) in Marinifilum breve.
